Pathway: Viral life cycle - HIV-1 - Aricia agestis (brown argus)
KEGG pathway aage03250
Organism: Aricia agestis (brown argus) (Eukaryotes > Animals > Insects > Lepidoptera)
The steps and any description are KEGG's general ones. This genome's genes are matched to them by orthology.
Class: Genetic Information Processing > Information processing in viruses

## Interactions and regulation (reference wiring, genes placed by orthology)
Key: -> activation, -| inhibition, => induced expression, =| repressed expression, --- binding, -+- dissociation, ..> indirect effect, -/- lost interaction, ... state change.
Hrs --- TSG101
Tnpo-SR --- Cpsf6
Cpsf6 --- Tnpo-SR
Ran --- emb
Cdk9 phosphorylates Nelf-A group (Nelf-A, NELF-B, TH1, Nelf-E) and spt4/Spt5

## Genes
BicD (121737048): protein bicaudal D isoform X1 [K18739]
Jasper (121737323): PC4 and SFRS1-interacting protein [K25057]
121735916: putative peptidyl-prolyl cis-trans isomerase dodo [K09578; EC 5.2.1.8]
121738659: putative peptidyl-prolyl cis-trans isomerase dodo [K09578; EC 5.2.1.8]
Snr1 (121728153): SWI/SNF-related matrix-associated actin-dependent regulator of chromatin subfamily B member 1-A [K11648]
Cpsf6 (121726296): cleavage and polyadenylation specificity factor subunit 6 isoform X1 [K14398]
Tnpo-SR (121739366): transportin-3 [K15436]
121729502: E3 SUMO-protein ligase RanBP2-like [K12172; EC 2.3.2.-]
121738714: nuclear pore complex protein Nup153 [K14296]
121729122: CREB-binding protein-like [K04498; EC 2.3.1.48]
Gcn5 (121726695): histone acetyltransferase KAT2A [K06062; EC 2.3.1.48]
Cdk9 (121725434): cyclin-dependent kinase 9 [K02211; EC 2.7.11.22, 2.7.11.23]
CycT (121740011): cyclin-T1 isoform X1 [K15188]
Su(Tpl) (121734055): RNA polymerase II elongation factor ELL isoform X1 [K15183]
ear (121734499): protein ENL [K15187]
Nelf-A (121737672): negative elongation factor A [K15179]
NELF-B (121737010): negative elongation factor B [K15180]
TH1 (121730517): negative elongation factor D [K15181]
Nelf-E (121731271): negative elongation factor E [K15182]
spt4 (121733012): transcription elongation factor SPT4 [K15171]
Spt5 (121725299): transcription elongation factor SPT5 [K15172]
emb (121737762): exportin-1 [K14290]
Ran (121731633): GTP-binding nuclear protein Ran [K07936]
Fur1 (121734516): furin-like protease 1 isoform X1 [K01349; EC 3.4.21.75]
Hrs (121732249): hepatocyte growth factor-regulated tyrosine kinase substrate isoform X1 [K12182]
TSG101 (121737223): tumor susceptibility gene 101 protein [K12183]
Vps20 (121732332): charged multivesicular body protein 6-A [K12195]
shrb (121727769): charged multivesicular body protein 4c [K12194]
ALiX (121725784): programmed cell death 6-interacting protein isoform X1 [K12200]
Vps4 (121725228): vacuolar protein sorting-associated protein 4 [K12196]
